# RNA processing > RNA surveillance > mRNA deadenylation-dependent decay > mRNA helicase (DHH1/DDX6)

Organism: Arabidopsis thaliana
Source: MapMan bin assignment (PLAZA 5.0)

Genes assigned to this bin (3):
- AT2G45810 (DEA(D/H)-box RNA helicase family protein)
- AT3G61240 (DEA(D/H)-box RNA helicase family protein)
- RH8 (RNAhelicase-like 8)

Identifier: 16.4.2.6
Parent bin: RNA processing > RNA surveillance > mRNA deadenylation-dependent decay
